Organism: Oceanobacillus iheyensis HTE831. Proteins placed by automatic annotation (unreviewed entries).

Sub-pathway: (S)-dihydroorotate from bicarbonate
Step 1 of 3: carbamoyl-phosphate synthase (glutamine-hydrolyzing) (EC 6.3.5.5); glutaminase (EC 3.5.1.2). Genes: carA (Q8CUM8)
  hydrogencarbonate + L-glutamine + 2 ATP + H2O = carbamoyl phosphate + L-glutamate + 2 ADP + phosphate + 2 H(+) [RHEA:18633]
  L-glutamine + H2O = L-glutamate + NH4(+) [RHEA:15889]
Step 1 of 3: carbamoyl-phosphate synthase (glutamine-hydrolyzing) (EC 6.3.5.5); carbamoyl-phosphate synthase (ammonia) (EC 6.3.4.16). Genes: carB (Q8CUM7), pyrAB (Q8CXH7)
  hydrogencarbonate + L-glutamine + 2 ATP + H2O = carbamoyl phosphate + L-glutamate + 2 ADP + phosphate + 2 H(+) [RHEA:18633]
  hydrogencarbonate + NH4(+) + 2 ATP = carbamoyl phosphate + 2 ADP + phosphate + 2 H(+) [RHEA:18029]
Step 3 of 3: dihydroorotase (EC 3.5.2.3). Genes: pyrC (Q8ER37)
  (S)-dihydroorotate + H2O = N-carbamoyl-L-aspartate + H(+) [RHEA:24296]

Not placed at a step:
Other members. Genes: pyrDII (Q8CXH6)

Pathway: UMP biosynthesis via de novo pathway (pyrimidine metabolism) in Oceanobacillus iheyensis HTE831.
